Pathway: mTOR signaling pathway - Leptosomus discolor (cuckoo roller)
KEGG pathway ldi04150
Organism: Leptosomus discolor (cuckoo roller) (Eukaryotes > Animals > Birds > other Telluraves)
The steps and any description are KEGG's general ones. This genome's genes are matched to them by orthology.
Class: Environmental Information Processing > Signal transduction

The mammalian (mechanistic) target of rapamycin (mTOR) is a highly conserved serine/threonine protein kinase, which exists in two complexes termed mTOR complex 1 (mTORC1) and 2 (mTORC2). mTORC1 contains mTOR, Raptor, PRAS40, Deptor, mLST8, Tel2 and Tti1. mTORC1 is activated by the presence of growth factors, amino acids, energy status, stress and oxygen levels to regulate several biological processes, including lipid metabolism, autophagy, protein synthesis and ribosome biogenesis. On the other hand, mTORC2, which consists of mTOR, mSin1, Rictor, Protor, Deptor, mLST8, Tel2 and Tti1, responds to growth factors and controls cytoskeletal organization, metabolism and survival.

Interactions and regulation (reference wiring, genes placed by orthology)
- Key: -> activation, -| inhibition, => induced expression, =| repressed expression, --- binding, -+- dissociation, ..> indirect effect, -/- lost interaction, ... state change.
- L-Leucine -| SESN2
- SESN2 -| MIOS group (MIOS, SEH1L, WDR24, WDR59, SEC13)
- MIOS group -| DEPDC5/NPRL2/NPRL3
- L-Arginine -| CASTOR1
- CASTOR1 -| MIOS group
- CASTOR1 --- CASTOR2
- AMP -> PRKAA1/PRKAA2
- PRKAA1/PRKAA2 -> the complex of TSC1/TSC2 + TBC1D7 (phosphorylation)
- PRKAA1/PRKAA2 -| MTOR (phosphorylation)
- the complex of TSC1/TSC2 + TBC1D7 -| RHEB
- RHEB -> MTOR
- MTOR --- MLST8; TELO2; RPTOR; TTI1
- MTOR -> CLIP1; GRB10; LPIN3/LPIN1/LPIN2; RPS6KB1 (phosphorylation)
- MTOR -| ULK1/ULK2; EIF4EBP1 (phosphorylation)
- TELO2 --- TTI1
- EIF4EBP1 -| EIF4E2/EIF4E/EIF4E1B
- RPS6KB1 -> RPS6 (phosphorylation)
- the complex of STRADA/STRADB + CAB39L/CAB39 -> PRKAA1/PRKAA2 (phosphorylation)
- SLC38A9 -> LAMTOR3
- LAMTOR3 -> RRAGD/RRAGC
- RRAGD/RRAGC -> MTOR
- ATP6V1A group (ATP6V1A, ATP6V1B2, ATP6V1C2, ATP6V1C1, ATP6V1D, ATP6V1E1, ATP6V1G1, ATP6V1G3, ATP6V1H) -> LAMTOR3
- FNIP1/FNIP2 --- FLCN
- the complex of FLCN + FNIP1/FNIP2 -> RRAGD/RRAGC
- WNT2B group (WNT2B, WNT2, WNT3A, WNT3, WNT4, WNT5B, WNT5A, WNT6, WNT7B, WNT7A, WNT8B, WNT8A, WNT9A, WNT9B, WNT10A, WNT11, WNT16, 104345241 [WNT4], 104347409 [WNT11]) -> the complex of FZD1 group (FZD1, FZD7, FZD2, FZD3, FZD4, FZD5, FZD6, FZD10, FZD9) + LRP6/LRP5
- the complex of FZD1 group + LRP6/LRP5 -> DVL3/DVL1
- FZD1 group --- LRP6/LRP5
- TNFRSF1A -> IKBKB
- IKBKB -| the complex of TSC1/TSC2 + TBC1D7 (phosphorylation)
- DDIT4 -> the complex of TSC1/TSC2 + TBC1D7
- DEPTOR/104352574 [DEPTOR] -| MTOR
- PTEN -| Phosphatidylinositol-3,4,5-trisphosphate (phosphorylation)
- Phosphatidylinositol-3,4,5-trisphosphate -> PDPK1
- PDPK1 -> AKT3/AKT1 (phosphorylation)
- AKT3/AKT1 -> CHUK
- AKT3/AKT1 -| the complex of TSC1/TSC2 + TBC1D7 (phosphorylation)
- CHUK -> MTOR (phosphorylation)
- MTOR --- RICTOR
- MTOR -> RHOA; PRKCA; SGK1 (phosphorylation)
- RICTOR --- PRR5/PRR5L
- IGF1/INS -> IGF1R/INSR
- IGF1R/INSR -> GRB2; IRS1
- GRB2 -> SOS2/SOS1
- SOS2/SOS1 -> HRAS/KRAS/NRAS
- HRAS/KRAS/NRAS -> BRAF/RAF1
- BRAF/RAF1 -> MAP2K1/MAP2K2 (phosphorylation)
- MAP2K1/MAP2K2 -> MAPK1 (phosphorylation)
- MAPK1 -> RPS6KA1/RPS6KA3/104340504 [RPS6KA] (phosphorylation)
- MAPK1 -| the complex of TSC1/TSC2 + TBC1D7 (phosphorylation)
- RPS6KA1/RPS6KA3/104340504 [RPS6KA] -| the complex of TSC1/TSC2 + TBC1D7 (phosphorylation)
- IRS1 -> PIK3CB group (PIK3CB, PIK3CA, PIK3CD, PIK3R3, PIK3R1, PIK3R2) (phosphorylation)
- PIK3CB group -> Phosphatidylinositol-3,4,5-trisphosphate
- PIK3CB group -> MTOR (phosphorylation)
- GRB10 -| IGF1R/INSR
- RPS6KB1 -| IRS1 (phosphorylation)

Genes
- SLC7A5 (104349755): large neutral amino acids transporter small subunit 1 [K13780]
- SLC38A9 (104342382): LOW QUALITY PROTEIN: putative sodium-coupled neutral amino acid transporter 9 [K14995]
- ATP6V1A (104354917): V-type proton ATPase catalytic subunit A [K02145; EC 7.1.2.2]
- ATP6V1B2 (104346418): V-type proton ATPase subunit B, brain isoform [K02147]
- ATP6V1C2 (104344493): V-type proton ATPase subunit C 2 [K02148]
- ATP6V1C1 (104345098): V-type proton ATPase subunit C 1 [K02148]
- ATP6V1D (104355063): V-type proton ATPase subunit D [K02149]
- ATP6V1E1 (104341527): V-type proton ATPase subunit E 1-like [K02150]
- ATP6V1G1 (104347189): V-type proton ATPase subunit G 1 [K02152]
- ATP6V1G3 (104345417): V-type proton ATPase subunit G 3 [K02152]
- ATP6V1H (104344033): V-type proton ATPase subunit H [K02144]
- LAMTOR3 (104349106): ragulator complex protein LAMTOR3 [K04370]
- FLCN (104352084): folliculin [K09594]
- FNIP1 (104351642): folliculin-interacting protein 1 [K20400]
- FNIP2 (104343822): folliculin-interacting protein 2 [K20401]
- RRAGD (104343562): ras-related GTP-binding protein D [K16186]
- RRAGC (104350601): ras-related GTP-binding protein C [K16186]
- SESN2 (104342262): LOW QUALITY PROTEIN: sestrin-2 [K20394]
- CASTOR1 (104340325): GATS-like protein 3 [K23080]
- CASTOR2 (104346683): GATS-like protein 1 [K23081]
- MIOS (104340055): WD repeat-containing protein mio [K20407]
- SEH1L (104344233): nucleoporin SEH1 [K14299]
- WDR24 (104342228): LOW QUALITY PROTEIN: WD repeat-containing protein 24 [K20408]
- WDR59 (104351418): WD repeat-containing protein 59 [K20409]
- SEC13 (104341027): protein SEC13 homolog [K14004]
- DEPDC5 (104347683): DEP domain-containing protein 5 isoform X1 [K20404]
- NPRL2 (104340919): nitrogen permease regulator 2-like protein [K20405]
- NPRL3 (104347202): nitrogen permease regulator 3-like protein [K20406]
- SKP2 (104354836): S-phase kinase-associated protein 2 [K03875]
- RNF152 (104350104): E3 ubiquitin-protein ligase RNF152 [K15705; EC 2.3.2.27]
- RPTOR (104344845): LOW QUALITY PROTEIN: regulatory-associated protein of mTOR-like [K07204]
- MTOR (104355097): LOW QUALITY PROTEIN: serine/threonine-protein kinase mTOR [K07203; EC 2.7.11.1]
- DEPTOR (104345976): DEP domain-containing mTOR-interacting protein-like [K20402]
- 104352574: DEP domain-containing mTOR-interacting protein-like [K20402]
- MLST8 (104340758): target of rapamycin complex subunit LST8 [K08266]
- TELO2 (104353932): telomere length regulation protein TEL2 homolog [K11137]
- TTI1 (104346043): TELO2-interacting protein 1 homolog [K20403]
- CLIP1 (104352317): CAP-Gly domain-containing linker protein 1 isoform X1 [K10421]
- GRB10 (104345176): growth factor receptor-bound protein 10 [K20064]
- LPIN3 (104353093): LOW QUALITY PROTEIN: phosphatidate phosphatase LPIN3 [K15728; EC 3.1.3.4]
- LPIN1 (104355081): phosphatidate phosphatase LPIN1 [K15728; EC 3.1.3.4]
- LPIN2 (104345510): phosphatidate phosphatase LPIN2 [K15728; EC 3.1.3.4]
- ULK1 (104352548): serine/threonine-protein kinase ULK1 [K21357; EC 2.7.11.1]
- ULK2 (104346860): serine/threonine-protein kinase ULK2 [K08269; EC 2.7.11.1]
- EIF4EBP1 (104345951): eukaryotic translation initiation factor 4E-binding protein 1 [K07205]
- EIF4E2 (104346826): eukaryotic translation initiation factor 4E type 2 [K03259]
- EIF4E (104341354): eukaryotic translation initiation factor 4E [K03259]
- EIF4E1B (104353477): eukaryotic translation initiation factor 4E-like [K03259]
- RPS6KB1 (104349576): ribosomal protein S6 kinase beta-1 isoform X1 [K04688; EC 2.7.11.1]
- RPS6 (104341495): 40S ribosomal protein S6 [K02991]
- STRADA (104346387): LOW QUALITY PROTEIN: STE20-related kinase adapter protein alpha [K08271]
- STRADB (104343190): STE20-related kinase adapter protein beta [K17532]
- CAB39L (104339930): calcium-binding protein 39-like [K08272]
- CAB39 (104349981): calcium-binding protein 39 [K08272]
- PRKAA1 (104352285): 5'-AMP-activated protein kinase catalytic subunit alpha-1 [K07198; EC 2.7.11.31]
- PRKAA2 (104348947): 5'-AMP-activated protein kinase catalytic subunit alpha-2 [K07198; EC 2.7.11.31]
- TSC1 (104351575): LOW QUALITY PROTEIN: hamartin [K07206]
- TSC2 (104352218): LOW QUALITY PROTEIN: tuberin [K07207]
- TBC1D7 (104341287): TBC1 domain family member 7 [K20396]
- RHEB (104341288): GTP-binding protein Rheb [K07208]
- DDIT4 (104339932): DNA damage-inducible transcript 4 protein [K08270]
- WNT2B (104351741): protein Wnt-2b [K00182]
- WNT2 (104343687): protein Wnt-2-like [K00182]
- WNT3A (104351427): proto-oncogene Wnt-3 [K00312]
- WNT3 (104353479): proto-oncogene Wnt-3 [K00312]
- WNT4 (104349962): protein Wnt-4 [K00408]
- 104345241: protein Wnt-4a-like [K00408]
- WNT5B (104346396): protein Wnt-5b-like [K00444]
- WNT5A (104353282): protein Wnt-5a [K00444]
- WNT6 (104353999): protein Wnt-6 [K00445]
- WNT7B (104351157): protein Wnt-7b [K00572]
- WNT7A (104350703): protein Wnt-7a [K00572]
- WNT8B (104346091): protein Wnt-8b [K00714]
- WNT8A (104346548): protein Wnt-8a [K00714]
- WNT9A (104342648): protein Wnt-9a [K01064]
- WNT9B (104343068): protein Wnt-9b [K01064]
- WNT10A (104345336): protein Wnt-10a-like [K01357]
- WNT11 (104346880): protein Wnt-11 [K01384]
- 104347409: LOW QUALITY PROTEIN: protein Wnt-11b-like [K01384]
- WNT16 (104353180): LOW QUALITY PROTEIN: protein Wnt-16 [K01558]
- FZD1 (104346449): frizzled-1 [K02432]
- FZD7 (104353197): LOW QUALITY PROTEIN: frizzled-7-like [K02432]
- FZD2 (104340206): frizzled-2 [K02235]
- FZD3 (104342378): frizzled-3 [K02329]
- FZD4 (104346763): frizzled-4 [K02354]
- FZD5 (104349520): LOW QUALITY PROTEIN: frizzled-5-like [K02375]
- FZD6 (104342236): frizzled-6 [K02376]
- FZD10 (104342359): frizzled-10 [K02842]
- FZD9 (104340538): frizzled-9 [K02842]
- LRP6 (104346175): low-density lipoprotein receptor-related protein 6 isoform X1 [K03068]
- LRP5 (104349323): low-density lipoprotein receptor-related protein 5-like [K03068]
- DVL3 (104346104): segment polarity protein dishevelled homolog DVL-3 [K02353]
- DVL1 (104344193): segment polarity protein dishevelled homolog DVL-1-like [K02353]
- TNFRSF1A (104340091): tumor necrosis factor receptor superfamily member 1A-like [K03158]
- IKBKB (104340350): inhibitor of nuclear factor kappa-B kinase subunit beta [K07209; EC 2.7.11.10]
- INS (104339708): insulin [K04526]
- IGF1 (104352212): insulin-like growth factor I [K05459]
- INSR (104347584): LOW QUALITY PROTEIN: insulin receptor [K04527; EC 2.7.10.1]
- IGF1R (104352591): insulin-like growth factor 1 receptor [K05087; EC 2.7.10.1]
- GRB2 (104354130): growth factor receptor-bound protein 2 [K04364]
- SOS2 (104342477): LOW QUALITY PROTEIN: son of sevenless homolog 2 [K03099]
- SOS1 (104348272): son of sevenless homolog 1 [K03099]
- HRAS (104354294): GTPase HRas [K02833]
- KRAS (104346358): GTPase KRas isoform X1 [K07827]
- NRAS (104346001): GTPase NRas [K07828]
- BRAF (104353259): serine/threonine-protein kinase B-raf [K04365; EC 2.7.11.1]
- RAF1 (104354943): RAF proto-oncogene serine/threonine-protein kinase isoform X1 [K04366; EC 2.7.11.1]
- MAP2K1 (104344158): dual specificity mitogen-activated protein kinase kinase 1-like [K04368; EC 2.7.12.2]
- MAP2K2 (104349592): dual specificity mitogen-activated protein kinase kinase 2 [K04369; EC 2.7.12.2]
- MAPK1 (104343823): LOW QUALITY PROTEIN: mitogen-activated protein kinase 1-like [K04371; EC 2.7.11.24]
- 104340504: ribosomal protein S6 kinase alpha-6 [K04373; EC 2.7.11.1]
- RPS6KA1 (104342772): ribosomal protein S6 kinase alpha-1 [K04373; EC 2.7.11.1]
- RPS6KA3 (104354812): ribosomal protein S6 kinase alpha-3 isoform X1 [K04373; EC 2.7.11.1]
- IRS1 (104339929): insulin receptor substrate 1 [K16172]
- PIK3R3 (104341169): phosphatidylinositol 3-kinase regulatory subunit gamma [K02649]
- PIK3R1 (104350040): phosphatidylinositol 3-kinase regulatory subunit alpha isoform X1 [K02649]
- PIK3R2 (104350597): phosphatidylinositol 3-kinase regulatory subunit beta [K02649]
- PIK3CB (104351828): phosphatidylinositol 4,5-bisphosphate 3-kinase catalytic subunit beta isoform [K00922; EC 2.7.1.153]
- PIK3CA (104352555): LOW QUALITY PROTEIN: phosphatidylinositol 4,5-bisphosphate 3-kinase catalytic subunit alpha isoform [K00922; EC 2.7.1.153]
- PIK3CD (104344139): phosphatidylinositol 4,5-bisphosphate 3-kinase catalytic subunit delta isoform [K00922; EC 2.7.1.153]
- PTEN (104352410): phosphatidylinositol 3,4,5-trisphosphate 3-phosphatase and dual-specificity protein phosphatase PTEN [K01110; EC 3.1.3.16, 3.1.3.48, 3.1.3.67]
- PDPK1 (104345816): 3-phosphoinositide-dependent protein kinase 1 [K06276; EC 2.7.11.1]
- AKT3 (104347389): RAC-gamma serine/threonine-protein kinase [K04456; EC 2.7.11.1]
- AKT1 (104354127): RAC-alpha serine/threonine-protein kinase [K04456; EC 2.7.11.1]
- CHUK (104352921): inhibitor of nuclear factor kappa-B kinase subunit alpha [K04467; EC 2.7.11.10]
- RICTOR (104351735): rapamycin-insensitive companion of mTOR [K08267]
- PRR5 (104344015): proline-rich protein 5 [K20411]
- PRR5L (104350178): proline-rich protein 5-like [K20411]
- RHOA (104345751): transforming protein RhoA [K04513]
- PRKCA (104346869): protein kinase C alpha type [K02677; EC 2.7.11.13]
- SGK1 (104340935): serine/threonine-protein kinase Sgk1 isoform X1 [K13302; EC 2.7.11.1]
